One subsystem of Path2Models BMID000000141600, a genome-scale metabolic model of Pyrobaculum aerophilum (strain ATCC 51768 / IM2 / DSM 7523 / JCM 9630 / NBRC 100827): 14 reactions and 9 genes.
The model assigns no subsystems; reactions are grouped by the KEGG pathway of their KEGG reaction, so a group may be only a fragment of its pathway. Arrows are two-way because the pipeline did not curate directions.

reaction | equation | compartment | EC | gene rule | PMID
5,10-methylenetetrahydrofolate,NADPH:dUMP C-methyltransferase | H(+) + (6R)-5,10-methylenetetrahydrofolate + dUMP + NADPH <-> dTMP + NADP(+) + (6S)-5,6,7,8-tetrahydrofolate | intracellular | 2.1.1.148 | thyX [PAE1837] | -
5,10-Methylenetetrahydrofolate:dUMP C-methyltransferase | (6R)-5,10-methylenetetrahydrofolate + dUMP <-> dTMP + dihydrofolate(2-) | intracellular | 2.1.1.45 | PAE_RS05720 [PAE1752] | -
5,10-methylenetetrahydrofolate:NADP+ oxidoreductase | (6R)-5,10-methylenetetrahydrofolate + NADP(+) <-> (6R)-5,10-methenyltetrahydrofolate + NADPH | intracellular | 1.5.1.5 | PAE_RS00675 [PAE0220] | -
R04326 | H2O + N(1)-(5-phospho-D-ribosyl)glycinamide(1-) + (6R)-5,10-methenyltetrahydrofolate <-> 2 H(+) + N(2)-formyl-N(1)-(5-phospho-D-ribosyl)glycinamide(2-) + (6S)-5,6,7,8-tetrahydrofolate | intracellular | 2.1.2.2 | purN [PAE0219] | -
10-Formyltetrahydrofolate:5'-phosphoribosylglycinamide formyltransferase | H(+) + N(2)-formyl-N(1)-(5-phospho-D-ribosyl)glycinamide(2-) + (6S)-5,6,7,8-tetrahydrofolate <-> 10-formyltetrahydrofolate(2-) + N(1)-(5-phospho-D-ribosyl)glycinamide(1-) | intracellular | 2.1.2.2 | purN [PAE0219] | -
5,10-Methenyltetrahydrofolate 5-hydrolase (decyclizing) | H2O + (6R)-5,10-methenyltetrahydrofolate <-> H(+) + 10-formyltetrahydrofolate(2-) | intracellular | 3.5.4.9, 6.3.4.3 | PAE_RS00675 [PAE0220] | -
10-Formyltetrahydrofolate:5'-phosphoribosyl-5-amino-4-imidazolecarboxamide formyltransferase | 10-formyltetrahydrofolate(2-) + 5-amino-1-(5-phospho-D-ribosyl)imidazole-4-carboxamide(2-) <-> 5-formamido-1-(5-phospho-D-ribosyl)imidazole-4-carboxamide(2-) + (6S)-5,6,7,8-tetrahydrofolate | intracellular | 2.1.2.3 | PAE_RS01790 [PAE0604] or PAE_RS01805 [PAE0608] or purN [PAE0219] | -
5,10-Methylenetetrahydrofolate:glycine hydroxymethyltransferase | (6R)-5,10-methylenetetrahydrofolate + H2O + glycine <-> L-serine + (6S)-5,6,7,8-tetrahydrofolate | intracellular | 2.1.2.1 | glyA [PAE0798] | -
5-Methyltetrahydrofolate:L-homocysteine S-methyltransferase | L-methionine zwitterion + (6S)-5,6,7,8-tetrahydrofolate <-> homocysteine zwitterion + 5-methyltetrahydrofolate(2-) | intracellular | 2.1.1.13, 2.1.1.14 | PAE_RS12520 [PAE3655] | -
5,10-Methylenetetrahydrofolate:D-alanine 2-hydroxymethyltransferase | D-alanine zwitterion + (6R)-5,10-methylenetetrahydrofolate + H2O <-> 2-methylserine zwitterion + (6S)-5,6,7,8-tetrahydrofolate | intracellular | 2.1.2.7 | glyA [PAE0798] | -
S-aminomethyldihydrolipoylprotein:(6S)-tetrahydrofolate aminomethyltransferase (ammonia-forming) | NH4(+) + dihydrolipoylprotein + (6R)-5,10-methylenetetrahydrofolate <-> (6S)-5,6,7,8-tetrahydrofolate + S(8)-aminomethyldihydrolipoylprotein | intracellular | 2.1.2.10 | glyA [PAE0798] | -
Formate:tetrahydrofolate ligase (ADP-forming) | ATP + formate + (6S)-5,6,7,8-tetrahydrofolate <-> 10-formyltetrahydrofolate(2-) + ADP + phosphate | intracellular | 3.5.4.9, 6.3.4.3 | purN [PAE0219] | -
5-Formyltetrahydrofolate cyclo-ligase (ADP-forming) | H(+) + ATP + 5-Formyltetrahydrofolate <-> H(+) + (6R)-5,10-methenyltetrahydrofolate + ADP + phosphate | intracellular | 6.3.3.2 | PAE_RS08480 [PAE2536] | -
5,10-methylenetetrahydrofolate:NAD+ oxidoreductase | (6R)-5,10-methylenetetrahydrofolate + NAD(+) <-> NADH(2-) + (6R)-5,10-methenyltetrahydrofolate | intracellular | 1.5.1.15, 1.5.1.5 | PAE_RS00675 [PAE0220] | -

Genes: purN, thyX, PAE_RS05720, glyA, PAE_RS00675, PAE_RS08480, PAE_RS12520, PAE_RS01790, PAE_RS01805

Subsystem: One carbon pool by folate